Tetrahydrobiopterin biosynthesis in Amblyomma triste

Class: Cofactor biosynthesis. Proteins placed by automatic annotation (unreviewed entries).

Other members. Genes: A0A023G755
